Transport, Inner Membrane in Bacillus halosaccharovorans DSM 25387
Subsystem of EMBL GEMs Bacillus halosaccharovorans DSM 25387, a genome-scale metabolic model of Bacillus halosaccharovorans DSM 25387. It holds 88 reactions and 47 genes.
The model file names no subsystems; reactions are grouped by the subsystem or pathway that their identifiers have in BiGG, VMH, KEGG or MetaCyc, so a group may be only a fragment of its pathway.

1. 2-Acyl-sn-glycero-3-phosphatidate (n-C12:0) transporter via facilitated diffusion (periplasm) (2AGPA120tipp)
   2-dodecanoyl-sn-glycerol 3-phosphate [periplasm] → 2-dodecanoyl-sn-glycerol 3-phosphate [cytosol]

2. 2-Acyl-sn-glycero-3-phosphatidate (n-C18:1) transporter via facilitated diffusion (periplasm) (2AGPA181tipp)
   2-octadec-11-enoyl-sn-glycerol 3-phosphate [periplasm] → 2-octadec-11-enoyl-sn-glycerol 3-phosphate [cytosol]

3. 2-Acyl-sn-glycero-3-phosphoethanolamine (n-C12:0) transporter via facilitated diffusion (periplasm) (2AGPE120tipp)
   2-Acyl-sn-glycero-3-phosphoethanolamine (n-C12:0) [periplasm] → 2-Acyl-sn-glycero-3-phosphoethanolamine (n-C12:0) [cytosol]

4. 2-Acyl-sn-glycero-3-phosphoethanolamine (n-C14:0) transporter via facilitated diffusion (periplasm) (2AGPE140tipp)
   2-Acyl-sn-glycero-3-phosphoethanolamine (n-C14:0) [periplasm] → 2-Acyl-sn-glycero-3-phosphoethanolamine (n-C14:0) [cytosol]

5. 2-Acyl-sn-glycero-3-phosphoethanolamine (n-C14:1) transporter via facilitated diffusion (periplasm) (2AGPE141tipp)
   2-Acyl-sn-glycero-3-phosphoethanolamine (n-C14:1) [periplasm] → 2-Acyl-sn-glycero-3-phosphoethanolamine (n-C14:1) [cytosol]

6. 2-Acyl-sn-glycero-3-phosphoethanolamine (n-C16:0) transporter via facilitated diffusion (periplasm) (2AGPE160tipp)
   2-Acyl-sn-glycero-3-phosphoethanolamine (n-C16:0) [periplasm] → 2-Acyl-sn-glycero-3-phosphoethanolamine (n-C16:0) [cytosol]

7. 2-Acyl-sn-glycero-3-phosphoethanolamine (n-C18:0) transporter via facilitated diffusion (periplasm) (2AGPE180tipp)
   2-Acyl-sn-glycero-3-phosphoethanolamine (n-C18:0) [periplasm] → 2-Acyl-sn-glycero-3-phosphoethanolamine (n-C18:0) [cytosol]

8. 2-Acyl-sn-glycero-3-phosphoethanolamine (n-C18:1) transporter via facilitated diffusion (periplasm) (2AGPE181tipp)
   2-Acyl-sn-glycero-3-phosphoethanolamine (n-C18:1) [periplasm] → 2-Acyl-sn-glycero-3-phosphoethanolamine (n-C18:1) [cytosol]

9. 2DHGLCNkt tpp (2DHGLCNkt_tpp)
   H+ [periplasm] + 2-Dehydro-D-gluconate [periplasm] → H+ [cytosol] + 2-Dehydro-D-gluconate [cytosol]

10. H+/Isovalerate symport (periplasm) (3MBt2pp)
   H+ [periplasm] + 3-Methylbutanoic acid [periplasm] → H+ [cytosol] + 3-Methylbutanoic acid [cytosol]
   Genes: WP_078431982.1

11. Na+/Isovalerate symport (periplasm) (3MBt4pp)
   Sodium [periplasm] + 3-Methylbutanoic acid [periplasm] → Sodium [cytosol] + 3-Methylbutanoic acid [cytosol]
   Genes: WP_078431982.1

12. 4-hydroxybenzoaldehyde transport in via proton symport  (periplasm) (4HBALDt2pp)
   H+ [periplasm] + 4-Hydroxybenzaldehyde [periplasm] → H+ [cytosol] + 4-Hydroxybenzaldehyde [cytosol]

13. 4 hydroxyphenylacetate transport in via proton symport periplasm (4HOXPACt2pp)
   H+ [periplasm] + 4-Hydroxyphenylacetate [periplasm] → H+ [cytosol] + 4-Hydroxyphenylacetate [cytosol]
   Genes: WP_078435076.1 or WP_078435635.1

14. Acetate reversible transport via proton symport (periplasm) (ACt2rpp)
   Acetate [periplasm] + H+ [periplasm] ⇌ Acetate [cytosol] + H+ [cytosol]
   Genes: WP_078431982.1

15. Na+/Acetate symport (periplasm) (ACt4pp)
   Acetate [periplasm] + Sodium [periplasm] ⇌ Acetate [cytosol] + Sodium [cytosol]
   Genes: WP_078431982.1

16. D-alanyl-D-alanine (DalaDala) transport via ABC system (periplasm) (ALAALAabcpp)
   ATP [cytosol] + H2O [cytosol] + D-Alanyl-D-alanine [periplasm] → ADP [cytosol] + D-Alanyl-D-alanine [cytosol] + H+ [cytosol] + Phosphate [cytosol]
   Genes: WP_078432628.1 and WP_078432630.1 and WP_078432631.1 and WP_078433518.1 and WP_078434081.1

17. L-arginine transport via ABC system (periplasm) (ARGabcpp), EC 3.6.3.21
   ATP [cytosol] + H2O [cytosol] + L-Arginine [periplasm] → ADP [cytosol] + L-Arginine [cytosol] + H+ [cytosol] + Phosphate [cytosol]
   Genes: WP_078431448.1 and WP_078432178.1

18. Butyrate transport via proton symport, reversible (periplasm) (BUTt2rpp)
   Butyrate (n-C4:0) [periplasm] + H+ [periplasm] ⇌ Butyrate (n-C4:0) [cytosol] + H+ [cytosol]
   Genes: WP_078431982.1

19. Butyrate transport via sodium symport (periplasm) (BUTt4pp)
   Butyrate (n-C4:0) [periplasm] + Sodium [periplasm] → Butyrate (n-C4:0) [cytosol] + Sodium [cytosol]
   Genes: WP_078431982.1

20. Benzaldehyde transport in via proton symport (periplasm) (BZALt2pp)
   H+ [periplasm] + Benzaldehyde [periplasm] → H+ [cytosol] + Benzaldehyde [cytosol]

21. Benzoate transport in via proton symport (periplasm) (BZt1pp)
   H+ [periplasm] + Benzoate [periplasm] → H+ [cytosol] + Benzoate [cytosol]
   Genes: WP_078432067.1

22. Catechol transport via diffusion   periplasm (CATECHOLtpp)
   Catechol [periplasm] ⇌ Catechol [cytosol]

23. L-Cysteinylglycine (Cys-Gly) transport via ABC system (periplasm) (CGLYabcpp)
   ATP [cytosol] + H2O [cytosol] + Cys-Gly [periplasm] → ADP [cytosol] + Cys-Gly [cytosol] + H+ [cytosol] + Phosphate [cytosol]
   Genes: WP_078432628.1 and WP_078432630.1 and WP_078432631.1 and WP_078433518.1 and WP_078434081.1

24. CITt kt (CITt_kt)
   Citrate [periplasm] + H+ [periplasm] → Citrate [cytosol] + H+ [cytosol]
   Genes: WP_078431467.1

25. CO2 transporter via diffusion (periplasm) (CO2tpp)
   CO2 [periplasm] ⇌ CO2 [cytosol]
   Genes: none (spontaneous)

26. L-cysteine export via facilitated transport (CYStpp)
   L-Cysteine [cytosol] → L-Cysteine [periplasm]
   Genes: WP_078431519.1 or WP_078435424.1

27. D-alanine transport in via proton symport (periplasm) (DALAt2pp)
   D-Alanine [periplasm] + H+ [periplasm] → D-Alanine [cytosol] + H+ [cytosol]
   Genes: WP_078434734.1

28. D-arabinose transport via proton antiport (periplasm) (DARBt3ipp)
   H+ [periplasm] + D Arabinose [cytosol] → H+ [cytosol] + D Arabinose [periplasm]
   Genes: WP_078432318.1 or WP_078434794.1

29. Ethanol reversible transport via diffusion (periplasm) (ETOHtrpp)
   Ethanol [periplasm] ⇌ Ethanol [cytosol]
   Genes: none (spontaneous)

30. Fructoselysine transport via proton symport (periplasm) (FRULYSt2pp)
   Fructoselysine [periplasm] + H+ [periplasm] → Fructoselysine [cytosol] + H+ [cytosol]

31. D-fructose transport via PEP:Pyr PTS (periplasm) (FRUptspp)
   Phosphoenolpyruvate [cytosol] + D-Fructose [periplasm] → D-Fructose 1-phosphate [cytosol] + Pyruvate [cytosol]

32. Pyruvate reversible transport via proton symport (periplasm) (PYRt2rpp)
   H+ [periplasm] + Pyruvate [periplasm] ⇌ H+ [cytosol] + Pyruvate [cytosol]
   Genes: WP_078431982.1

33. D-galactose transport via ABC system (periplasm) (GALabcpp), EC 3.6.3.17
   ATP [cytosol] + H2O [cytosol] + D-Galactose [periplasm] → ADP [cytosol] + D-Galactose [cytosol] + H+ [cytosol] + Phosphate [cytosol]
   Genes: WP_078435096.1 and WP_078435097.1 and WP_078435383.1 and WP_078435384.1

34. L-galactonate transport via proton symport (periplasm) (GALCTNLt2pp)
   L-Galactonate [periplasm] + H+ [periplasm] → L-Galactonate [cytosol] + H+ [cytosol]
   Genes: WP_078435076.1

35. D-galactose transport in via proton symport (periplasm) (GALt2pp)
   D-Galactose [periplasm] + H+ [periplasm] → D-Galactose [cytosol] + H+ [cytosol]
   Genes: WP_078433615.1

36. D-gluconate transport via proton symport, reversible (periplasm) (GLCNt2rpp)
   D-Gluconate [periplasm] + H+ [periplasm] ⇌ D-Gluconate [cytosol] + H+ [cytosol]
   Genes: WP_078431141.1

37. D-glucose transport in via proton symport (periplasm) (GLCt2pp)
   D-Glucose [periplasm] + H+ [periplasm] → D-Glucose [cytosol] + H+ [cytosol]
   Genes: WP_078433615.1

38. D-glucuronate transport via proton symport, reversible (periplasm) (GLCURt2rpp)
   D-Glucuronate [periplasm] + H+ [periplasm] ⇌ D-Glucuronate [cytosol] + H+ [cytosol]
   Genes: WP_078431908.1

39. Glycerol transport via channel (periplasm) (GLYCtpp)
   Glycerol [cytosol] ⇌ Glycerol [periplasm]
   Genes: none (spontaneous)

40. Guanine transport in via proton symport (periplasm) (GUAt2pp)
   Guanine [periplasm] + H+ [periplasm] → Guanine [cytosol] + H+ [cytosol]
   Genes: WP_078434540.1

41. H2O transport via diffusion (periplasm) (H2Otpp)
   H2O [periplasm] ⇌ H2O [cytosol]
   Genes: none (spontaneous)

42. Hexanoate transport via proton symport, reversible (periplasm) (HEXt2rpp)
   H+ [periplasm] + Hexanoate (n-C6:0) [periplasm] ⇌ H+ [cytosol] + Hexanoate (n-C6:0) [cytosol]

43. L-histidine transport via ABC system (periplasm) (HISabcpp), EC 3.6.3.21
   ATP [cytosol] + H2O [cytosol] + L-Histidine [periplasm] → ADP [cytosol] + H+ [cytosol] + L-Histidine [cytosol] + Phosphate [cytosol]
   Genes: WP_078431448.1 and WP_078432178.1

44. L-histidine reversible transport via proton symport (periplasm) (HISt2rpp)
   H+ [periplasm] + L-Histidine [periplasm] ⇌ H+ [cytosol] + L-Histidine [cytosol]
   Genes: WP_078434734.1

45. Hypoxanthine transport in via proton symport (periplasm) (HXANt2pp)
   H+ [periplasm] + Hypoxanthine [periplasm] → H+ [cytosol] + Hypoxanthine [cytosol]
   Genes: WP_078434540.1

46. ICITt kt (ICITt_kt)
   H+ [periplasm] + Isocitrate [periplasm] ⇌ H+ [cytosol] + Isocitrate [cytosol]
   Genes: WP_078431467.1

47. Na+/myo-inositol symporter (periplasm) (INOSTt4pp)
   Myo-Inositol [periplasm] + Sodium [periplasm] → Myo-Inositol [cytosol] + Sodium [cytosol]
   Genes: WP_078431958.1

48. L-alanyl-L-glutamate transport in via proton symport (periplasm) (LALALGLUtpp)
   L-alanine-L-glutamate [periplasm] + H+ [periplasm] → L-alanine-L-glutamate [cytosol] + H+ [cytosol]
   Genes: WP_078433259.1

49. Lactose transport via proton aniport (periplasm) (LCTSt3ipp)
   Lactose [cytosol] + H+ [periplasm] → H+ [cytosol] + Lactose [periplasm]
   Genes: WP_078434794.1

50. Methanol reversible transport via diffusion (periplasm) (MEOHtrpp)
   Methanol [periplasm] ⇌ Methanol [cytosol]
   Genes: none (spontaneous)

51. Oxalate:Formate antiporter (periplasm) (OXFOt4pp)
   Formate [cytosol] + Oxalate [periplasm] ⇌ Oxalate [cytosol] + Formate [periplasm]
   Genes: WP_078431180.1

52. Phosphatidate transport via ABC system (n-C12:0, periplasm) (PA120abcpp)
   ATP [cytosol] + H2O [cytosol] + 1,2-didodecanoyl-sn-glycerol 3-phosphate [cytosol] → ADP [cytosol] + H+ [cytosol] + Phosphate [cytosol] + 1,2-didodecanoyl-sn-glycerol 3-phosphate [periplasm]
   Genes: WP_078433392.1 or WP_078434681.1

53. Phosphatidate transport via ABC system (n-C14:0, periplasm) (PA140abcpp)
   ATP [cytosol] + H2O [cytosol] + 1,2-ditetradecanoyl-sn-glycerol 3-phosphate [cytosol] → ADP [cytosol] + H+ [cytosol] + Phosphate [cytosol] + 1,2-ditetradecanoyl-sn-glycerol 3-phosphate [periplasm]
   Genes: WP_078433392.1 or WP_078434681.1

54. Phosphatidate transport via ABC system (n-C14:1, periplasm) (PA141abcpp)
   ATP [cytosol] + H2O [cytosol] + 1,2-ditetradec-7-enoyl-sn-glycerol 3-phosphate [cytosol] → ADP [cytosol] + H+ [cytosol] + Phosphate [cytosol] + 1,2-ditetradec-7-enoyl-sn-glycerol 3-phosphate [periplasm]
   Genes: WP_078433392.1 or WP_078434681.1

55. Phosphatidate transport via ABC system (n-C16:0, periplasm) (PA160abcpp)
   ATP [cytosol] + H2O [cytosol] + 1,2-dihexadecanoyl-sn-glycerol 3-phosphate [cytosol] → ADP [cytosol] + H+ [cytosol] + Phosphate [cytosol] + 1,2-dihexadecanoyl-sn-glycerol 3-phosphate [periplasm]
   Genes: WP_078433392.1 or WP_078434681.1

56. Phosphatidate transport via ABC system (n-C16:1, periplasm) (PA161abcpp)
   ATP [cytosol] + H2O [cytosol] + 1,2-dihexadec-9-enoyl-sn-glycerol 3-phosphate [cytosol] → ADP [cytosol] + H+ [cytosol] + Phosphate [cytosol] + 1,2-dihexadec-9-enoyl-sn-glycerol 3-phosphate [periplasm]
   Genes: WP_078433392.1 or WP_078434681.1

57. Phosphatidate transport via ABC system (n-C18:1, periplasm) (PA181abcpp)
   ATP [cytosol] + H2O [cytosol] + 1,2-dioctadec-11-enoyl-sn-glycerol 3-phosphate [cytosol] → ADP [cytosol] + H+ [cytosol] + Phosphate [cytosol] + 1,2-dioctadec-11-enoyl-sn-glycerol 3-phosphate [periplasm]
   Genes: WP_078433392.1 or WP_078434681.1

58. Phenylacetic acid transport via sodium symport MSF (PACt3)
   Sodium [periplasm] + Phenylacetic acid [periplasm] ⇌ Sodium [cytosol] + Phenylacetic acid [cytosol]

59. Phosphatidylethanolamine transport via ABC system (n-C12:0, periplasm) (PE120abcpp)
   ATP [cytosol] + H2O [cytosol] + Phosphatidylethanolamine (didodecanoyl, n-C12:0) [cytosol] → ADP [cytosol] + H+ [cytosol] + Phosphate [cytosol] + Phosphatidylethanolamine (didodecanoyl, n-C12:0) [periplasm]
   Genes: WP_078433392.1 or WP_078434681.1

60. Phosphatidylethanolamine transport via ABC system (n-C14:0, periplasm) (PE140abcpp)
   ATP [cytosol] + H2O [cytosol] + Phosphatidylethanolamine (ditetradecanoyl, n-C14:0) [cytosol] → ADP [cytosol] + H+ [cytosol] + Phosphate [cytosol] + Phosphatidylethanolamine (ditetradecanoyl, n-C14:0) [periplasm]
   Genes: WP_078433392.1 or WP_078434681.1

61. Phosphatidylethanolamine transport via ABC system (n-C14:1, periplasm) (PE141abcpp)
   ATP [cytosol] + H2O [cytosol] + Phosphatidylethanolamine (ditetradec-7-enoyl, n-C14:1) [cytosol] → ADP [cytosol] + H+ [cytosol] + Phosphate [cytosol] + Phosphatidylethanolamine (ditetradec-7-enoyl, n-C14:1) [periplasm]
   Genes: WP_078433392.1 or WP_078434681.1

62. Phosphatidylethanolamine transport via ABC system (n-C16:0, periplasm) (PE160abcpp)
   ATP [cytosol] + H2O [cytosol] + Phosphatidylethanolamine (dihexadecanoyl, n-C16:0) [cytosol] → ADP [cytosol] + H+ [cytosol] + Phosphate [cytosol] + Phosphatidylethanolamine (dihexadecanoyl, n-C16:0) [periplasm]
   Genes: WP_078433392.1 or WP_078434681.1

63. Phosphatidylethanolamine transport via ABC system (n-C18:0, periplasm) (PE180abcpp)
   ATP [cytosol] + H2O [cytosol] + Phosphatidylethanolamine (dioctadecanoyl, n-C18:0) [cytosol] → ADP [cytosol] + H+ [cytosol] + Phosphate [cytosol] + Phosphatidylethanolamine (dioctadecanoyl, n-C18:0) [periplasm]
   Genes: WP_078433392.1 or WP_078434681.1

64. Phosphatidylethanolamine transport via ABC system (n-C18:1, periplasm) (PE181abcpp)
   ATP [cytosol] + H2O [cytosol] + Phosphatidylethanolamine (dioctadec-11-enoyl, n-C18:1) [cytosol] → ADP [cytosol] + H+ [cytosol] + Phosphate [cytosol] + Phosphatidylethanolamine (dioctadec-11-enoyl, n-C18:1) [periplasm]
   Genes: WP_078433392.1 or WP_078434681.1

65. H+/Propionate symporter (periplasm) (PPAt2pp)
   H+ [periplasm] + Propionate (n-C3:0) [periplasm] → H+ [cytosol] + Propionate (n-C3:0) [cytosol]
   Genes: WP_078431982.1

66. Na+/Propionate symporter (periplasm) (PPAt4pp)
   Sodium [periplasm] + Propionate (n-C3:0) [periplasm] → Sodium [cytosol] + Propionate (n-C3:0) [cytosol]
   Genes: WP_078431982.1 or WP_078433231.1

67. L-Prolinylglycine (Pro-Gly) transport via ABC system (periplasm) (PROGLYabcpp)
   ATP [cytosol] + H2O [cytosol] + L-Prolinylglycine [periplasm] → ADP [cytosol] + H+ [cytosol] + Phosphate [cytosol] + L-Prolinylglycine [cytosol]
   Genes: WP_078432628.1 and WP_078432630.1 and WP_078432631.1 and WP_078433518.1 and WP_078434081.1

68. Na+/Proline-L symporter (periplasm) (PROt4pp)
   Sodium [periplasm] + L-Proline [periplasm] → Sodium [cytosol] + L-Proline [cytosol]
   Genes: WP_078433231.1

69. Putrescine transport via ABC system (periplasm) (PTRCabcpp), EC 3.6.3.31
   ATP [cytosol] + H2O [cytosol] + Putrescine [periplasm] → ADP [cytosol] + H+ [cytosol] + Phosphate [cytosol] + Putrescine [cytosol]
   Genes: WP_078431873.1

70. Putrescine transport in via proton symport (PTRCt2pp)
   H+ [periplasm] + Putrescine [periplasm] → H+ [cytosol] + Putrescine [cytosol]
   Genes: WP_078434761.1

71. Pyruvate transport via sodium symport (PYRt4pp)
   Sodium [periplasm] + Pyruvate [periplasm] → Sodium [cytosol] + Pyruvate [cytosol]
   Genes: WP_078431982.1

72. D-ribose transport via ABC system (periplasm) (RIBabcpp), EC 3.6.3.17
   ATP [cytosol] + H2O [cytosol] + D-Ribose [periplasm] → ADP [cytosol] + H+ [cytosol] + Phosphate [cytosol] + D-Ribose [cytosol]
   Genes: WP_078433310.1 or (WP_078435097.1 and WP_078435383.1 and WP_078435384.1) or (WP_078435096.1 and WP_078435097.1 and WP_078435383.1 and WP_078435384.1)

73. Salmochelin S4 transport via ABC system periplasm (SALCHS4abcpp)
   ATP [cytosol] + H2O [cytosol] + Salmochelin-S4 [cytosol] → ADP [cytosol] + H+ [cytosol] + Phosphate [cytosol] + Salmochelin-S4 [periplasm]

74. L-serine via sodium symport (periplasm) (SERt4pp)
   Sodium [periplasm] + L-Serine [periplasm] → Sodium [cytosol] + L-Serine [cytosol]
   Genes: WP_078433273.1

75. L-threonine reversible transport via proton symport (periplasm) (THRt2rpp)
   H+ [periplasm] + L-Threonine [periplasm] ⇌ H+ [cytosol] + L-Threonine [cytosol]

76. L-threonine  via sodium symport (periplasm) (THRt4pp)
   Sodium [periplasm] + L-Threonine [periplasm] → Sodium [cytosol] + L-Threonine [cytosol]
   Genes: WP_078433273.1

77. L-tyrosine reversible transport via proton symport (periplasm) (TYRt2rpp)
   H+ [periplasm] + L-Tyrosine [periplasm] ⇌ H+ [cytosol] + L-Tyrosine [cytosol]
   Genes: WP_078432090.1 or WP_078434734.1

78. D-xylose transport via ABC system (periplasm) (XYLabcpp)
   ATP [cytosol] + H2O [cytosol] + D-Xylose [periplasm] → ADP [cytosol] + H+ [cytosol] + Phosphate [cytosol] + D-Xylose [cytosol]
   Genes: WP_078431536.1 and WP_078434656.1 and WP_078435338.1

79. D-xylose transport in via proton symport (periplasm) (XYLt2pp)
   H+ [periplasm] + D-Xylose [periplasm] → H+ [cytosol] + D-Xylose [cytosol]
   Genes: WP_078431634.1 or WP_078434867.1

80. L-xylulose transport in via proton symport (periplasm) (XYLUt2pp)
   H+ [periplasm] + L-Xylulose [periplasm] → H+ [cytosol] + L-Xylulose [cytosol]
   Genes: WP_034332467.1 and WP_034332469.1 and WP_078435145.1

81. L-arabinose transport via proton symport (periplasm) (ARBt2rpp)
   L-Arabinose [periplasm] + H+ [periplasm] ⇌ L-Arabinose [cytosol] + H+ [cytosol]

82. L-arabinose transport via proton antiport (periplasm) (ARBt3ipp)
   L-Arabinose [cytosol] + H+ [periplasm] → H+ [cytosol] + L-Arabinose [periplasm]
   Genes: WP_078434794.1

83. Glutathione export via ABC system (cytoplasm to periplasm) (GTHRDabc2pp)
   ATP [cytosol] + Reduced glutathione [cytosol] + H2O [cytosol] → ADP [cytosol] + H+ [cytosol] + Phosphate [cytosol] + Reduced glutathione [periplasm]
   Genes: WP_078432110.1

84. Reduced glutathione via ABC system (periplasm) (GTHRDabcpp)
   ATP [cytosol] + H2O [cytosol] + Reduced glutathione [periplasm] → ADP [cytosol] + Reduced glutathione [cytosol] + H+ [cytosol] + Phosphate [cytosol]

85. L-lysine transport via ABC system (periplasm) (LYSabcpp), EC 3.6.3.21
   ATP [cytosol] + H2O [cytosol] + L-Lysine [periplasm] → ADP [cytosol] + H+ [cytosol] + L-Lysine [cytosol] + Phosphate [cytosol]
   Genes: WP_078431448.1 and WP_078432178.1

86. L-lysine transport out via proton antiport (cytoplasm to periplasm) (LYSt3pp)
   L-Lysine [cytosol] + H+ [periplasm] → H+ [cytosol] + L-Lysine [periplasm]
   Genes: WP_078431970.1

87. Melibiose transport in via symport (periplasm) (MELIBt2pp)
   H+ [periplasm] + Melibiose [periplasm] → H+ [cytosol] + Melibiose [cytosol]
   Genes: WP_078435548.1

88. Melibiose transport in via antiport (periplasm) (MELIBt3ipp)
   Melibiose [cytosol] + H+ [periplasm] → H+ [cytosol] + Melibiose [periplasm]
   Genes: WP_078434794.1

Genes: WP_078431982.1, WP_078435076.1, WP_078435635.1, WP_078432628.1, WP_078432630.1, WP_078432631.1, WP_078433518.1, WP_078434081.1, WP_078434794.1, WP_078431448.1, WP_078432178.1, WP_078432067.1, WP_078431467.1, WP_078431519.1, WP_078435424.1, WP_078434734.1, WP_078432318.1, WP_078435096.1, WP_078435097.1, WP_078435383.1, WP_078435384.1, WP_078433615.1, WP_078431141.1, WP_078431908.1, WP_078432110.1, WP_078434540.1, WP_078431958.1, WP_078433259.1, WP_078431970.1, WP_078435548.1, WP_078431180.1, WP_078433392.1, WP_078434681.1, WP_078433231.1, WP_078431873.1, WP_078434761.1, WP_078433310.1, WP_078433273.1, WP_078432090.1, WP_078431536.1, WP_078434656.1, WP_078435338.1, WP_078431634.1, WP_078434867.1, WP_034332467.1, WP_034332469.1, WP_078435145.1